Pathway: B cell receptor signaling pathway - Myotis myotis (greater mouse-eared bat)
KEGG pathway mmyo04662
Organism: Myotis myotis (greater mouse-eared bat) (Eukaryotes > Animals > Mammals > Chiroptera)
The steps and any description are KEGG's general ones. This genome's genes are matched to them by orthology.
Class: Organismal Systems > Immune system

Interactions and regulation (reference wiring, genes placed by orthology):
  Key: -> activation, -| inhibition, => induced expression, =| repressed expression, --- binding, -+- dissociation, ..> indirect effect, -/- lost interaction, ... state change.
  LYN phosphorylates CD79A, CD79B, BTK, SYK and CD19
  LYN -> DAPP1 (phosphorylation)
  LYN -> BANK1
  SYK phosphorylates BLNK and PLCG2
  SYK -> PIK3AP1 (phosphorylation)
  BLNK --- BTK; GRB2
  BTK phosphorylates PLCG2
  PLCG2 --- BLNK
  PLCG2 is linked to RASGRP3 and PRKCB via Diacylglycerol
  PLCG2 -> D-myo-Inositol 1,4,5-trisphosphate
  PRKCB -> CARD11 (phosphorylation)
  RASGRP3 -> HRAS/KRAS/NRAS
  HRAS/KRAS/NRAS ..> FOS/JUN
  HRAS/KRAS/NRAS -> RAF1
  RAF1 -> MAP2K1/MAP2K2 (phosphorylation)
  MAP2K1/MAP2K2 -> MAPK3/MAPK1 (phosphorylation)
  MAPK3/MAPK1 -> FOS/JUN (phosphorylation)
  GRB2 --- SOS2/SOS1
  SOS2/SOS1 -> RASGRP3
  PIK3AP1 --- PIK3CB group (PIK3CB, PIK3CA, PIK3CD, PIK3R1, PIK3R2, 118675217 [PIK3R1_2_3])
  PIK3CB group is linked to AKT1/AKT2/AKT3 via Phosphatidylinositol-3,4,5-trisphosphate
  AKT1/AKT2/AKT3 -| GSK3B (phosphorylation)
  AKT1/AKT2/AKT3 phosphorylates the complex of IKBKB + IKBKG + CHUK
  DAPP1 -> RAC1/RAC2/RAC3
  BANK1 --- PLCG2
  CD19 -> PIK3CB group; VAV1/VAV2/VAV3
  PTPN6 --- 118655099 [LILR] group (118655099 [LILR], 118655100 [LILR], 118655101 [LILR], 118655102 [LILR], 118655103 [LILR], 118655105 [LILR], 118655145 [LILR], 118655168 [LILR], 118655201 [LILR], 118655202 [LILR], 118655203 [LILR]); CD22; CD72
  PTPN6 -| BTK; SYK (dephosphorylation)
  BLK --- BANK1
  BLK -> PLCG2 (phosphorylation)
  VAV1/VAV2/VAV3 --- BLNK
  VAV1/VAV2/VAV3 -> RAC1/RAC2/RAC3
  Calcium cation -> PPP3CC group (PPP3CC, PPP3CB, PPP3CA, PPP3R2, PPP3R1)
  PPP3CC group dephosphorylates NFATC2/NFATC1/NFATC3
  INPP5D/INPPL1 --- 118673458 [FCGR2B]
  INPP5D/INPPL1 -| Phosphatidylinositol-3,4,5-trisphosphate (dephosphorylation)
  the complex of MALT1 + BCL10 + CARD11 -> IKBKG (ubiquitination)
  IKBKB phosphorylates NFKBIB/NFKBIA/NFKBIE
  NFKBIB/NFKBIA/NFKBIE -+- NFKB1/RELA

Genes:
  PIK3CB (118668125): phosphatidylinositol 4,5-bisphosphate 3-kinase catalytic subunit beta isoform isoform X1 [K00922; EC 2.7.1.153]
  PIK3CA (118675045): phosphatidylinositol 4,5-bisphosphate 3-kinase catalytic subunit alpha isoform isoform X1 [K00922; EC 2.7.1.153]
  PIK3CD (118677590): phosphatidylinositol 4,5-bisphosphate 3-kinase catalytic subunit delta isoform isoform X1 [K00922; EC 2.7.1.153]
  NFKB1 (118671867): nuclear factor NF-kappa-B p105 subunit isoform X1 [K02580]
  NFKBIB (118674217): NF-kappa-B inhibitor beta isoform X1 [K02581]
  PIK3R1 (118656203): phosphatidylinositol 3-kinase regulatory subunit alpha isoform X1 [K02649]
  PIK3R2 (118657573): phosphatidylinositol 3-kinase regulatory subunit beta isoform X1 [K02649]
  118675217: phosphatidylinositol 3-kinase regulatory subunit gamma isoform X1 [K02649]
  HRAS (118648965): GTPase HRas isoform X1 [K02833]
  GSK3B (118675932): glycogen synthase kinase-3 beta isoform X1 [K03083; EC 2.7.11.26]
  INPP5D (118661424): phosphatidylinositol 3,4,5-trisphosphate 5-phosphatase 1 [K03084; EC 3.1.3.86]
  SOS2 (118654741): son of sevenless homolog 2 isoform X1 [K03099]
  SOS1 (118669078): son of sevenless homolog 1 isoform X1 [K03099]
  CR2 (118673476): complement receptor type 2 isoform X1 [K04012]
  PPP3CC (118658346): serine/threonine-protein phosphatase 2B catalytic subunit gamma isoform isoform X1 [K04348; EC 3.1.3.16]
  PPP3CB (118670147): serine/threonine-protein phosphatase 2B catalytic subunit beta isoform isoform X1 [K04348; EC 3.1.3.16]
  PPP3CA (118671846): serine/threonine-protein phosphatase 2B catalytic subunit alpha isoform isoform X1 [K04348; EC 3.1.3.16]
  GRB2 (118671153): growth factor receptor-bound protein 2 isoform X1 [K04364]
  RAF1 (118668076): RAF proto-oncogene serine/threonine-protein kinase isoform X1 [K04366; EC 2.7.11.1]
  MAP2K1 (118654213): dual specificity mitogen-activated protein kinase kinase 1 isoform X1 [K04368; EC 2.7.12.2]
  MAP2K2 (118657986): dual specificity mitogen-activated protein kinase kinase 2 isoform X1 [K04369; EC 2.7.12.2]
  MAPK3 (118656605): mitogen-activated protein kinase 3 [K04371; EC 2.7.11.24]
  MAPK1 (118678650): mitogen-activated protein kinase 1 isoform X1 [K04371; EC 2.7.11.24]
  FOS (118658230): proto-oncogene c-Fos [K04379]
  RAC1 (118657696): ras-related C3 botulinum toxin substrate 1 isoform X1 [K04392]
  NFATC1 (118663810): nuclear factor of activated T-cells, cytoplasmic 1 isoform X1 [K04446]
  JUN (118676104): transcription factor AP-1 [K04448]
  AKT1 (118655031): RAC-alpha serine/threonine-protein kinase isoform X1 [K04456; EC 2.7.11.1]
  AKT2 (118674834): RAC-beta serine/threonine-protein kinase [K04456; EC 2.7.11.1]
  AKT3 (118678909): RAC-gamma serine/threonine-protein kinase isoform X1 [K04456; EC 2.7.11.1]
  CHUK (118669852): inhibitor of nuclear factor kappa-B kinase subunit alpha isoform X1 [K04467; EC 2.7.11.10]
  NFKBIA (118677878): NF-kappa-B inhibitor alpha [K04734]
  RELA (118665292): transcription factor p65 [K04735]
  PTPN6 (118649839): tyrosine-protein phosphatase non-receptor type 6 isoform X1 [K05697; EC 3.1.3.48]
  VAV1 (118658409): proto-oncogene vav [K05730]
  VAV2 (118666899): guanine nucleotide exchange factor VAV2 isoform X1 [K05730]
  VAV3 (118672682): guanine nucleotide exchange factor VAV3 isoform X1 [K05730]
  LYN (118670849): tyrosine-protein kinase Lyn isoform X1 [K05854; EC 2.7.10.2]
  SYK (118652511): tyrosine-protein kinase SYK [K05855; EC 2.7.10.2]
  PLCG2 (118674206): 1-phosphatidylinositol 4,5-bisphosphate phosphodiesterase gamma-2 isoform X1 [K05859; EC 3.1.4.11]
  NFKBIE (118659880): NF-kappa-B inhibitor epsilon [K05872]
  PPP3R2 (118667234): calcineurin subunit B type 2 [K06268]
  PPP3R1 (118668920): calcineurin subunit B type 1 isoform X1 [K06268]
  CD19 (118652937): B-lymphocyte antigen CD19 isoform X1 [K06465]
  CD22 (118674864): B-cell receptor CD22 [K06467]
  CD72 (118667347): B-cell differentiation antigen CD72 isoform X1 [K06504]
  CD79A (118674867): B-cell antigen receptor complex-associated protein alpha chain [K06506]
  CD79B (118672442): B-cell antigen receptor complex-associated protein beta chain isoform X1 [K06507]
  CD81 (118659604): CD81 antigen isoform X1 [K06508]
  118655099: leukocyte immunoglobulin-like receptor subfamily A member 6 [K06512]
  118655100: LOW QUALITY PROTEIN: leukocyte immunoglobulin-like receptor subfamily A member 6 [K06512]
  118655101: leukocyte immunoglobulin-like receptor subfamily A member 5 [K06512]
  118655102: leukocyte immunoglobulin-like receptor subfamily A member 4 [K06512]
  118655103: leukocyte immunoglobulin-like receptor subfamily A member 6 [K06512]
  118655105: leukocyte immunoglobulin-like receptor subfamily A member 6 [K06512]
  118655145: leukocyte immunoglobulin-like receptor subfamily A member 5 [K06512]
  118655168: leukocyte immunoglobulin-like receptor subfamily B member 4 [K06512]
  118655201: LOW QUALITY PROTEIN: leukocyte immunoglobulin-like receptor subfamily A member 6 [K06512]
  118655202: LOW QUALITY PROTEIN: leukocyte immunoglobulin-like receptor subfamily A member 6 [K06512]
  118655203: leukocyte immunoglobulin-like receptor subfamily A member 5 [K06512]
  IKBKB (118650776): inhibitor of nuclear factor kappa-B kinase subunit beta isoform X1 [K07209; EC 2.7.11.10]
  IKBKG (118653690): NF-kappa-B essential modulator isoform X1 [K07210]
  CARD11 (118658871): caspase recruitment domain-containing protein 11 isoform X1 [K07367]
  BCL10 (118676115): B-cell lymphoma/leukemia 10 [K07368]
  MALT1 (118662763): mucosa-associated lymphoid tissue lymphoma translocation protein 1 isoform X1 [K07369; EC 3.4.22.-]
  BTK (118654418): tyrosine-protein kinase BTK [K07370; EC 2.7.10.2]
  BLNK (118669920): B-cell linker protein isoform X1 [K07371]
  KRAS (118649554): GTPase KRas isoform X1 [K07827]
  NRAS (118672986): GTPase NRas [K07828]
  RAC2 (118651367): ras-related C3 botulinum toxin substrate 2 [K07860]
  RAC3 (118671203): ras-related C3 botulinum toxin substrate 3 isoform X1 [K07861]
  BLK (118659301): tyrosine-protein kinase Blk [K08890; EC 2.7.10.2]
  DAPP1 (118671782): dual adapter for phosphotyrosine and 3-phosphotyrosine and 3-phosphoinositide [K12229]
  PIK3AP1 (118669913): phosphoinositide 3-kinase adapter protein 1 isoform X1 [K12230]
  RASGRP3 (118669112): ras guanyl-releasing protein 3 isoform X1 [K12362]
  118673458: low affinity immunoglobulin gamma Fc region receptor II-like isoform X1 [K12560]
  INPPL1 (118664697): phosphatidylinositol 3,4,5-trisphosphate 5-phosphatase 2 isoform X1 [K15909; EC 3.1.3.86]
  NFATC2 (118663102): nuclear factor of activated T-cells, cytoplasmic 2 isoform X1 [K17332]
  NFATC3 (118674263): nuclear factor of activated T-cells, cytoplasmic 3 isoform X1 [K17333]
  PRKCB (118655815): protein kinase C beta type isoform X1 [K19662; EC 2.7.11.13]
  118649061: interferon-induced transmembrane protein 1-like [K19831]
  BANK1 (118671858): B-cell scaffold protein with ankyrin repeats [K26239]
